Organism: Paramesorhizobium salinisoli. Proteins placed by automatic annotation (unreviewed entries).

Other members. Genes: glgB (DUT91_00460, A0A368K7G1)

Pathway: glycogen biosynthesis (glycan biosynthesis) in Paramesorhizobium salinisoli.
